Transport in Halanaeroarchaeum sulfurireducens
Subsystem of KBase model GCF_001305655.1, a genome-scale metabolic model of Halanaeroarchaeum sulfurireducens. It holds 21 reactions and 20 genes.
The model file names no subsystems; reactions are grouped by the subsystem or pathway that their identifiers have in BiGG, VMH, KEGG or MetaCyc, so a group may be only a fragment of its pathway.

1. Lead (Pb+2) ABC transporter
   H2O [cytosol] + ATP [cytosol] + Pb [cytosol] → ADP [cytosol] + Phosphate [cytosol] + H+ [cytosol] + Pb [extracellular space]
   Genes: HLASA_RS05100 and HLASA_RS05860 and HLASA_RS11170

2. phosphate ABC transporter permease protein
   PPi [cytosol] + H+ [cytosol] → PPi [extracellular space] + H+ [extracellular space]
   Genes: HLASA_RS01195 and HLASA_RS00525 and HLASA_RS02455

3. Ammonia transport via diffusion
   NH3 [extracellular space] ⇌ NH3 [cytosol]
   Genes: HLASA_RS00385

4. cytochrome oxidase bo3 (ubiquinol-8: 2.5 protons)
   0.5 O2 [cytosol] + 2.5 H+ [cytosol] + Ubiquinol-8 [cytosol] → H2O [cytosol] + 2.5 H+ [extracellular space] + Ubiquinone-8 [cytosol]
   Genes: (HLASA_RS07140 and HLASA_RS07135) or sdhC [HLASA_RS07615]

5. ATP phosphohydrolase (vitamin B12-importing), EC 3.6.3.33
   H2O [cytosol] + ATP [cytosol] + Vitamin B12r [extracellular space] → ADP [cytosol] + Phosphate [cytosol] + H+ [cytosol] + Vitamin B12r [cytosol]
   Genes: btuC [HLASA_RS01495] and HLASA_RS01485 and HLASA_RS01490

6. Mg2+-importing ATPase, EC 3.6.3.2, 7.2.2.m
   H2O [cytosol] + ATP [cytosol] + Mg [extracellular space] → ADP [cytosol] + Phosphate [cytosol] + H+ [cytosol] + Mg [cytosol]

7. Inorganic phosphate transporter, EC 2.A.20.-.-
   Phosphate [cytosol] + H+ [cytosol] → Phosphate [extracellular space] + H+ [extracellular space]
   Genes: HLASA_RS02455 and HLASA_RS00525 and HLASA_RS01195

8. ZN2t4
   Zn2+ [cytosol] + H+ [extracellular space] + K+ [extracellular space] ⇌ Zn2+ [extracellular space] + H+ [cytosol] + K+ [cytosol]
   Genes: HLASA_RS10495

9. Proton sodium antiport
   H+ [cytosol] + Na+ [extracellular space] ⇌ H+ [extracellular space] + Na+ [cytosol]
   Genes: (HLASA_RS07530 and HLASA_RS10255 and HLASA_RS03590) or (HLASA_RS07530 and HLASA_RS10255 and HLASA_RS03590)

10. cadminum transport out via antiport
   H+ [extracellular space] + K+ [extracellular space] + Cd2+ [cytosol] ⇌ H+ [cytosol] + K+ [cytosol] + Cd2+ [extracellular space]
   Genes: HLASA_RS10495

11. nitrate transport in via proton symport
   H+ [extracellular space] + Nitrate [extracellular space] ⇌ H+ [cytosol] + Nitrate [cytosol]
   Genes: HLASA_RS07175

12. Hypoxanthine ion-coupled transport
   H+ [extracellular space] + HYXN [extracellular space] ⇌ H+ [cytosol] + HYXN [cytosol]
   Genes: HLASA_RS01110

13. Biotin ABC transporter
   H2O [cytosol] + ATP [cytosol] + BIOT [extracellular space] → ADP [cytosol] + Phosphate [cytosol] + H+ [cytosol] + BIOT [cytosol]
   Genes: HLASA_RS00435

14. O2 transport via diffusion
   O2 [extracellular space] ⇌ O2 [cytosol]

15. Vitamin ABC transport
   H2O [cytosol] + ATP [cytosol] + Vitamin B12 [extracellular space] → ADP [cytosol] + Phosphate [cytosol] + H+ [cytosol] + Vitamin B12 [cytosol]
   Genes: btuC [HLASA_RS01495] and HLASA_RS01485 and HLASA_RS01490

16. CO2 transporter via diffusion
   CO2 [extracellular space] ⇌ CO2 [cytosol]

17. sulfate transport in via proton symport, EC 2.A.53.-.-
   Sulfate [extracellular space] + H+ [extracellular space] → Sulfate [cytosol] + H+ [cytosol]

18. chlorideion transport out via diffusion
   Cl- [extracellular space] → Cl- [cytosol]

19. cobalt transport in/out via permease (no H+)
   Co2+ [extracellular space] → Co2+ [cytosol]

20. Copper transport via ABC system
   H2O [cytosol] + ATP [cytosol] + Cu2+ [extracellular space] → ADP [cytosol] + Phosphate [cytosol] + Cu2+ [cytosol] + H+ [cytosol]
   Genes: HLASA_RS05100 and HLASA_RS05860 and HLASA_RS11170

21. Copper-transporting ATPase, EC 3.6.3.-, 3.6.3.4, 3.A.3.-.-
   H2O [cytosol] + ATP [cytosol] + Cu2+ [cytosol] → ADP [cytosol] + Phosphate [cytosol] + Cu2+ [extracellular space] + H+ [cytosol]
   Genes: HLASA_RS05100 and HLASA_RS05860 and HLASA_RS11170